Target: Plpp1
Organism: Mus musculus (translated from human by orthology)
Identifier: Q61469
Protein name: Phospholipid phosphatase 1

Regulation collected from pathway and interaction resources:
Signalling regulators without a cited paper, each activates Plpp1: Pld1, Pld2, Tp73 [Wang]
Ar (Androgen receptor) regulates transcription of Plpp1 [HTRIdb; PMID 20610535]
Arx (Homeobox protein ARX) induces transcription of Plpp1 [ExTRI, NTNU.Curated; PMID 22355284]
Ppara (Peroxisome proliferator-activated receptor alpha) induces transcription of Plpp1 [NTNU.Curated; PMID 24955089]